MapMan bin: RNA processing > RNA modification > tRNA-derived fragment biogenesis
Species: Olea europaea
Database: MapMan bin assignment (PLAZA 5.0)
Identifier: 16.5.11
Parent bin: RNA processing > RNA modification
Child terms with annotated genes: RNA processing > RNA modification > tRNA-derived fragment biogenesis > T2-type RNase (RNS) (5)

RNA processing > RNA modification > tRNA-derived fragment biogenesis > T2-type RNase (RNS) (5):
Oeu022759.1, Oeu005742.1, Oeu064402.1, Oeu054869.1, Oeu003681.1
